Organism: Leyella stercorea. Proteins placed by automatic annotation (unreviewed entries).

Sub-pathway: glycine from L-serine
Step 1 of 1: glycine hydroxymethyltransferase (EC 2.1.2.1). Genes: glyA (DW060_05285, A0A415GNI6)
  (6R)-5,10-methylene-5,6,7,8-tetrahydrofolate + glycine + H2O = (6S)-5,6,7,8-tetrahydrofolate + L-serine [RHEA:15481]

Pathway: glycine biosynthesis (amino-acid biosynthesis) in Leyella stercorea.
